Organism: Streptomyces ferrugineus. Proteins placed by automatic annotation (unreviewed entries).

Sub-pathway: IMP from hypoxanthine
Step 1 of 1: hypoxanthine phosphoribosyltransferase (EC 2.4.2.8). Genes: hpt (IM697_42185, A0A7M2SYZ8)
  IMP + diphosphate = hypoxanthine + 5-phospho-alpha-D-ribose 1-diphosphate [RHEA:17973]
  GMP + diphosphate = guanine + 5-phospho-alpha-D-ribose 1-diphosphate [RHEA:25424]

Pathway: IMP biosynthesis via salvage pathway (purine metabolism) in Streptomyces ferrugineus.
